Organism: Hyaloscypha bicolor E. Proteins placed by automatic annotation (unreviewed entries).

Sub-pathway: malonyl-CoA from acetyl-CoA
Step 1 of 1: biotin carboxylase (EC 6.3.4.14); acetyl-CoA carboxylase (EC 6.4.1.2). Genes: K444DRAFT_569012 (A0A2J6SWA7)
  N(6)-biotinyl-L-lysyl-[protein] + hydrogencarbonate + ATP = N(6)-carboxybiotinyl-L-lysyl-[protein] + ADP + phosphate + H(+) [RHEA:13501]
  hydrogencarbonate + acetyl-CoA + ATP = malonyl-CoA + ADP + phosphate + H(+) [RHEA:11308]

Pathway: malonyl-CoA biosynthesis (lipid metabolism) in Hyaloscypha bicolor E.
